Fatty acid biosynthesis in Opisthorchis felineus

Class: Lipid metabolism. Proteins placed by automatic annotation (unreviewed entries).

Member: very-long-chain (3R)-3-hydroxyacyl-CoA dehydratase (EC 4.2.1.134). Genes: CRM22_010163 (A0A4S2L2P9), CRM22_001351 (A0A4S2MAZ7)
  a very-long-chain (3R)-3-hydroxyacyl-CoA = a very-long-chain (2E)-enoyl-CoA + H2O [RHEA:45812]
Other members. Genes: CRM22_008724 (A0A4S2LAM7)
